Riboflavin biosynthesis in Lachnellula hyalina

Class: Cofactor biosynthesis. Proteins placed by automatic annotation (unreviewed entries).

Sub-pathway: riboflavin from 2-hydroxy-3-oxobutyl phosphate and 5-amino-6-(D-ribitylamino)uracil
Step 1 of 2: 6,7-dimethyl-8-ribityllumazine synthase (EC 2.5.1.78). Genes: LHYA1_G008304 (A0A8H8QWG3)
  (2S)-2-hydroxy-3-oxobutyl phosphate + 5-amino-6-(D-ribitylamino)uracil = 6,7-dimethyl-8-(1-D-ribityl)lumazine + phosphate + 2 H2O + H(+) [RHEA:26152]

Not placed at a step:
Other members. Genes: RIB3 (LHYA1_G006819, A0A8H8R0R3)
